Galactose metabolism in Mediterraneibacter faecis

Class: Carbohydrate metabolism. Proteins placed by automatic annotation (unreviewed entries).

Member: galactokinase (EC 2.7.1.6). Genes: galK (GMD21_05190, A0A844KFD1)
  alpha-D-galactose + ATP = alpha-D-galactose 1-phosphate + ADP + H(+) [RHEA:13553]
Member: UDP-glucose--hexose-1-phosphate uridylyltransferase (EC 2.7.7.12). Genes: galT (GMD21_05195, A0A844KD79)
  alpha-D-galactose 1-phosphate + UDP-alpha-D-glucose = alpha-D-glucose 1-phosphate + UDP-alpha-D-galactose [RHEA:13989]
Member: UDP-glucose 4-epimerase (EC 5.1.3.2). Genes: galE (GMD21_01810, A0A844KBQ6)
  UDP-alpha-D-glucose = UDP-alpha-D-galactose [RHEA:22168]
